Organism: Beta vulgaris
Source: MapMan bin assignment (PLAZA 5.0)

Genes assigned to this bin (1):
- EL10Ac6g15240

MapMan bin: Nucleotide metabolism > deoxynucleotides > biosynthesis > ribonucleoside-diphosphate reductase heterodimer > large subunit
Identifier: 6.3.1.1.1
Parent bin: Nucleotide metabolism > deoxynucleotides > biosynthesis > ribonucleoside-diphosphate reductase heterodimer
